Thiamine diphosphate biosynthesis in Sphingopyxis bauzanensis

Class: Cofactor biosynthesis. Proteins placed by automatic annotation (unreviewed entries).

Sub-pathway: thiamine phosphate from 4-amino-2-methyl-5-diphosphomethylpyrimidine and 4-methyl-5-(2-phosphoethyl)-thiazole
Step 1 of 1: thiamine phosphate synthase (EC 2.5.1.3). Genes: thiE (CDQ92_12745, A0A246JRU4)
  2-(2-carboxy-4-methylthiazol-5-yl)ethyl phosphate + 4-amino-2-methyl-5-(diphosphooxymethyl)pyrimidine + 2 H(+) = thiamine phosphate + CO2 + diphosphate [RHEA:47848]
  2-[(2R,5Z)-2-carboxy-4-methylthiazol-5(2H)-ylidene]ethyl phosphate + 4-amino-2-methyl-5-(diphosphooxymethyl)pyrimidine + 2 H(+) = thiamine phosphate + CO2 + diphosphate [RHEA:47844]
  4-methyl-5-(2-phosphooxyethyl)-thiazole + 4-amino-2-methyl-5-(diphosphooxymethyl)pyrimidine + H(+) = thiamine phosphate + diphosphate [RHEA:22328]

Sub-pathway: thiamine diphosphate from thiamine phosphate
Step 1 of 1: thiamine-phosphate kinase (EC 2.7.4.16). Genes: thiL (CDQ92_09155, A0A246JW95)
  thiamine phosphate + ATP = thiamine diphosphate + ADP [RHEA:15913]

Not placed at a step:
Member: phosphomethylpyrimidine synthase (EC 4.1.99.17). Genes: thiC (CDQ92_18000, A0A246JQ92)
  5-amino-1-(5-phospho-beta-D-ribosyl)imidazole + S-adenosyl-L-methionine = 4-amino-2-methyl-5-(phosphooxymethyl)pyrimidine + CO + 5'-deoxyadenosine + formate + L-methionine + 3 H(+) [RHEA:24840]
Member: thiazole synthase (EC 2.8.1.10). Genes: thiG (CDQ92_05365, A0A246K2W0)
  [ThiS sulfur-carrier protein]-C-terminal-Gly-aminoethanethioate + 2-iminoacetate + 1-deoxy-D-xylulose 5-phosphate = [ThiS sulfur-carrier protein]-C-terminal Gly-Gly + 2-[(2R,5Z)-2-carboxy-4-methylthiazol-5(2H)-ylidene]ethyl phosphate + 2 H2O + H(+) [RHEA:26297]
Other members. Genes: thiD (CDQ92_12140, A0A246JRB2)
